Thymidylate biosynthesis in Spartinivicinus ruber S2-4-1H

Genome GCF_011009015.1 (Gammaproteobacteria); 5 of 7 orthologous groups present.

- NrdD, Anaerobic ribonucleoside-triphosphate reductase (COG1328; EC 1.1.98.6): G4Y78_RS08750 (WP_163832661.1, 571 aa)
  a ribonucleoside 5'-triphosphate + formate + H(+) = a 2'-deoxyribonucleoside 5'-triphosphate + CO2 + H2O
- Dcd, dCTP deaminase (COG0717; EC 3.5.4.13): G4Y78_RS21870 (WP_163835016.1, 194 aa)
  dCTP + H2O + H(+) = dUTP + NH4(+)
- Dut, dUTP pyrophosphatase (dUTPase) (COG0756; EC 3.6.1.23): G4Y78_RS02170 (WP_163831216.1, 152 aa)
  dUTP + H2O = dUMP + diphosphate + H(+)
- ThyA, Thymidylate synthase (COG0207; EC 2.1.1.45): G4Y78_RS03125 (WP_163831581.1, 277 aa)
  dUMP + (6R)-5,10-methylene-5,6,7,8-tetrahydrofolate = 7,8-dihydrofolate + dTMP
- Tmk, Thymidylate kinase (COG0125; EC 2.7.4.9): G4Y78_RS15580 (WP_163833902.1, 215 aa)
  dTMP + ATP = dTDP + ADP
Not found in this genome: Dut2 (COG4508), ThyX (COG1351)
